Pathway: Valine, leucine and isoleucine biosynthesis - Clostridium taeniosporum
KEGG pathway ctae00290
Organism: Clostridium taeniosporum (Prokaryotes > Bacteria > Clostridia > Clostridium)
Derived from the reference map by orthology, which does not show that the pathway is active here.
Class: Metabolism > Amino acid metabolism

Reactions
  Pyruvate => (S)-2-Acetolactate. (S)-2-Acetolactate + CO2 <=> 2 Pyruvate (R00226, EC 2.2.1.6). Catalysed by acetolactate synthase I/II/III large subunit: BGI42_13030.
  3-Methyl-2-oxobutanoic acid => L-Valine. L-Valine + 2-Oxoglutarate <=> 3-Methyl-2-oxobutanoic acid + L-Glutamate (R01214, EC 2.6.1.42). Catalysed by branched-chain amino acid aminotransferase: BGI42_05040, BGI42_03785.
  2-Oxobutanoate => (S)-2-Aceto-2-hydroxybutanoate. Pyruvate + 2-Oxobutanoate <=> (S)-2-Aceto-2-hydroxybutanoate + CO2 (R08648, EC 2.2.1.6). Catalysed by acetolactate synthase I/II/III large subunit: BGI42_13030.
  (S)-3-Methyl-2-oxopentanoic acid => L-Isoleucine. L-Isoleucine + 2-Oxoglutarate <=> (S)-3-Methyl-2-oxopentanoic acid + L-Glutamate (R02199, EC 2.6.1.42). Catalysed by branched-chain amino acid aminotransferase: BGI42_05040, BGI42_03785.
  L-Leucine <=> 4-Methyl-2-oxopentanoate. L-Leucine + 2-Oxoglutarate <=> 4-Methyl-2-oxopentanoate + L-Glutamate (R01090, EC 2.6.1.42). Catalysed by branched-chain amino acid aminotransferase: BGI42_05040, BGI42_03785.
